Organism: Brachypodium distachyon
Source: MapMan bin assignment (PLAZA 5.0)

Subunit alpha (3):
LOC100841466, LOC100846575, LOC100822991

Subunit beta (3):
- LOC100827537 (chaperonin 60 subunit beta 4, chloroplastic)
- LOC100837414 (ruBisCO large subunit-binding protein subunit beta, chloroplastic)
- LOC100842360 (ruBisCO large subunit-binding protein subunit beta, chloroplastic)

MapMan bin: Photosynthesis > photophosphorylation > chlororespiration > NADH dehydrogenase-like (NDH) complex > assembly and maintenance > Cpn60 chaperonin heterodimer
Identifier: 1.1.8.1.6.2
Parent bin: Photosynthesis > photophosphorylation > chlororespiration > NADH dehydrogenase-like (NDH) complex > assembly and maintenance
Child terms with annotated genes: Photosynthesis > photophosphorylation > chlororespiration > NADH dehydrogenase-like (NDH) complex > assembly and maintenance > Cpn60 chaperonin heterodimer > subunit alpha (3); Photosynthesis > photophosphorylation > chlororespiration > NADH dehydrogenase-like (NDH) complex > assembly and maintenance > Cpn60 chaperonin heterodimer > subunit beta (3)
